EMBL GEMs Spirosoma endophyticum DSM 26130: Folate biosynthesis
Organism: Spirosoma endophyticum DSM 26130
3 reactions and 4 genes.
The model file names no subsystems; reactions are grouped by the subsystem or pathway that their identifiers have in BiGG, VMH, KEGG or MetaCyc, so a group may be only a fragment of its pathway.

reaction | equation | compartment | EC | gene rule | PMID
Dihydroneopterin aldolase | Dihydroneopterin -> Glycolaldehyde + 2 Amino 4 hydroxy 6 hydroxymethyl 7 8 dihydropteridine | cytosol | - | WP_093826760.1 or WP_093827660.1 | -
Dihydropteroate synthase | 4-Aminobenzoate + 2 Amino 4 hydroxy 6 hydroxymethyl 7 8 dihydropteridine -> Dihydropteroate + H2O | cytosol | - | WP_093822938.1 | -
PABB | Chorismate + Ammonium -> 4-amino-4-deoxychorismate + H2O | cytosol | 2.6.1.85 | WP_093827081.1 | -

Genes: WP_093826760.1, WP_093827660.1, WP_093822938.1, WP_093827081.1